Clusters of the STRING functional association network
Organism: Bacteroides thetaiotaomicron VPI-5482
Each line gives the genes, then the name.

BT_1364, BT_2697, mutS, polA, mutL -> Mismatched DNA binding, and DNA-directed DNA polymerase
BT_0176, BT_0177, BT_0178, smpB, BT_0181 -> Mixed, incl. Nitroreductase family, and Translational elongation
BT_0544, BT_0545, BT_0546, BT_0722, BT_0723, BT_0724, BT_0726, BT_1295, BT_1296, BT_1297, BT_1298, atpA-2, BT_1300, BT_1301, BT_1302, BT_1303, BT_1304, BT_1305, BT_1306, BT_2174, BT_2175, BT_2176, BT_2177, BT_2178 -> Mixed, incl. Proton-transporting two-sector ATPase complex, and L-lysine transport
BT_1295, BT_1296, BT_1297, BT_1298, atpA-2, BT_1300, BT_1301, BT_1302, BT_1303, BT_1304, BT_1305, BT_1306 -> Proton-transporting two-sector ATPase complex, and Helix_turn_helix gluconate operon transcriptional repressor
BT_1296, BT_1297, BT_1298, atpA-2, BT_1300, BT_1301 -> ATPase-coupled ion transmembrane transporter activity
BT_1302, BT_1303, BT_1304, BT_1305, BT_1306 -> Mixed, incl. Helix_turn_helix gluconate operon transcriptional repressor, and Sodium ion transmembrane transport
BT_2174, BT_2175, BT_2176, BT_2177, BT_2178 -> L-lysine transport, and ATP-binding cassette (ABC) transporter complex
BT_0693, BT_0694, BT_0695, BT_0855, BT_0856, BT_0857, BT_0858, BT_0859, BT_0860, BT_0861, BT_0862, BT_0863, BT_0864, BT_1000, BT_1209, BT_1210, BT_1211, BT_1212, BT_1213, BT_1214, BT_1215, BT_1216, BT_1217, BT_1465, BT_1466, BT_1467, BT_1468, BT_1528, BT_1529, BT_1530, BT_1531, BT_1532, BT_1533, BT_1534, BT_1535, BT_1536, BT_2494, BT_2495, BT_2496, BT_2497, BT_2498 -> Mixed, incl. ABC3 transporter permease protein domain, and MacB, ATP-binding domain
BT_0693, BT_0694, BT_0695, BT_0855, BT_0856, BT_0857, BT_0858, BT_0859, BT_0860, BT_0861, BT_0862, BT_0863, BT_0864, BT_1000, BT_1465, BT_1466, BT_1467, BT_1468, BT_1528, BT_1529, BT_1530, BT_1531, BT_1532, BT_1533, BT_1534, BT_1535, BT_1536, BT_2494, BT_2495, BT_2496, BT_2497, BT_2498 -> Mixed, incl. ABC3 transporter permease protein domain, and MacB, ATP-binding domain
BT_0693, BT_0694, BT_0695, BT_0855, BT_0856, BT_0857, BT_0858, BT_0859, BT_0860, BT_0861, BT_0862, BT_0863, BT_0864, BT_1000, BT_1465, BT_1466, BT_1467, BT_1468, BT_1528, BT_1529, BT_1530, BT_1531, BT_1532, BT_1533, BT_1534, BT_1535, BT_1536 -> Mixed, incl. ABC3 transporter permease protein domain, and MacB, ATP-binding domain
BT_0693, BT_0694, BT_0695, BT_0855, BT_0856, BT_0857, BT_0858, BT_0859, BT_0860, BT_0861, BT_0862, BT_0863, BT_0864, BT_1000, BT_1465, BT_1466, BT_1467, BT_1468 -> ABC3 transporter permease protein domain, and MacB, ATP-binding domain
BT_0855, BT_0856, BT_0857, BT_0858, BT_0859, BT_0860, BT_0861, BT_0862, BT_0863, BT_0864 -> ABC3 transporter permease protein domain, and Sigma-54 interaction domain, conserved site
BT_0858, BT_0859, BT_0860, BT_0861, BT_0862 -> MacB-like periplasmic core domain, and MacB, ATP-binding domain
BT_0693, BT_0694, BT_0695, BT_1465, BT_1466, BT_1467, BT_1468 -> MacB-like periplasmic core domain, and MacB, ATP-binding domain
BT_1532, BT_1533, BT_1534, BT_1535, BT_1536 -> Putative auto-transporter adhesin, head GIN domain, and ABC3 transporter permease protein domain
BT_2494, BT_2495, BT_2496, BT_2497, BT_2498 -> MacB-like periplasmic core domain, and MacB, ATP-binding domain
BT_1212, BT_1213, BT_1214, BT_1215, BT_1216, BT_1217 -> Mixed, incl. MacB, ATP-binding domain, and Transcriptional regulatory protein LytR-like
BT_0304, BT_0305, BT_0306, BT_0678, BT_0679, BT_0680, BT_0884, BT_0885, BT_0886, BT_1693, BT_1694, BT_1695, BT_1964, BT_1965, BT_1966, BT_1967, BT_1968, BT_2117, BT_2118, BT_2119, BT_2251, BT_2252, BT_2253, BT_2940, BT_2941, BT_2942, BT_3337, BT_3338, BT_3339, BT_3968, BT_3969, BT_4693, BT_4694, BT_4695 -> Acriflavin resistance protein, and RND efflux pump, membrane fusion protein
BT_0304, BT_0305, BT_0306, BT_0678, BT_0679, BT_0680, BT_0884, BT_0885, BT_0886, BT_1693, BT_1694, BT_1695, BT_2117, BT_2118, BT_2119, BT_2251, BT_2252, BT_2253, BT_2940, BT_2941, BT_2942, BT_3337, BT_3338, BT_3339, BT_3968, BT_3969, BT_4693, BT_4694, BT_4695 -> Acriflavin resistance protein, and RND efflux pump, membrane fusion protein
BT_0304, BT_0305, BT_0306, BT_0884, BT_0885, BT_0886, BT_1693, BT_1694, BT_1695, BT_2117, BT_2118, BT_2119, BT_2251, BT_2252, BT_2253, BT_2940, BT_2941, BT_2942, BT_3337, BT_3338, BT_3339 -> Acriflavin resistance protein, and RND efflux pump, membrane fusion protein
BT_0304, BT_0305, BT_0306, BT_0884, BT_0885, BT_0886, BT_2940, BT_2941, BT_2942, BT_3337, BT_3338, BT_3339 -> Hydrophobe/amphiphile efflux-1 HAE1, and RND efflux system, outer membrane lipoprotein, NodT
BT_0304, BT_0305, BT_0306, BT_0884, BT_0885, BT_0886 -> Sterol-sensing domain, and RND efflux system, outer membrane lipoprotein, NodT
BT_1693, BT_1694, BT_1695, BT_2117, BT_2118, BT_2119 -> Mixed, incl. AcrB/AcrD/AcrF family, and Barrel-sandwich domain of CusB or HlyD membrane-fusion
BT_0678, BT_0679, BT_0680, BT_4693, BT_4694, BT_4695 -> Cation efflux system CzcA/CusA/SilA/NccA/HelA/CnrA, and Biotin-lipoyl like
sbcD, BT_0245, BT_0721, BT_2089, BT_4526, BT_4533 -> Mixed, incl. Calcineurin-like phosphoesterase superfamily domain, and Helicase
BT_1964, BT_1965, BT_1966, BT_1967, BT_1968 -> Mixed, incl. Hydrophobe/amphiphile efflux-1 HAE1, and RND efflux system, outer membrane lipoprotein, NodT
BT_0559, BT_0560, BT_0561, BT_0562, BT_0563, BT_0564, BT_0954, BT_0955, BT_0956, BT_0957, BT_3902, BT_3903, BT_3904, BT_3905 -> Mixed, incl. ABC-2 type transporter, and ABC-2 family transporter protein
BT_0954, BT_0955, BT_0956, BT_0957, BT_3902, BT_3903, BT_3904, BT_3905 -> Mixed, incl. ABC-2 type transporter, and ABC-2 family transporter protein
BT_0560, BT_0561, BT_0562, BT_0563, BT_0564 -> ABC-2 transporter, and HlyD family secretion protein
BT_2685, BT_2686, BT_2687, BT_2688, BT_2689 -> Mixed, incl. Regulation of nitrogen utilization, and DNA-binding HTH domain, TetR-type
BT_0291, BT_0292, BT_0293, BT_0294, BT_0295, BT_0296, BT_0297, BT_0298, BT_0299, BT_0300, BT_0301, BT_0302, BT_2035, BT_2036, BT_2037, BT_2038, BT_2039, BT_2040, BT_2041 -> Mixed, incl. MMPL family, and Exopolysaccharide biosynthesis protein YbjH
BT_0291, BT_0292, BT_0293, BT_0294, BT_0295, BT_0296, BT_0297, BT_0298, BT_0299, BT_0300, BT_0301, BT_0302 -> Mixed, incl. Exopolysaccharide biosynthesis protein YbjH, and MMPL family
BT_0297, BT_0298, BT_0299, BT_0300, BT_0301 -> MMPL family, and RND efflux pump, membrane fusion protein
BT_2037, BT_2038, BT_2039, BT_2040, BT_2041 -> Mixed, incl. Cation efflux system CzcA/CusA/SilA/NccA/HelA/CnrA, and RND efflux pump, membrane fusion protein
BT_1248, BT_1249, BT_1250, BT_1251, BT_1252, BT_1253, BT_1254 -> Mixed, incl. Winged helix DNA-binding domain, and Transcription regulators MarR/SlyA-like
BT_0222, BT_0223, BT_1075, BT_1076, BT_1265, BT_1266, BT_1267, BT_1268, BT_1269, BT_1270, BT_1318, BT_1319, BT_1457, BT_1458, BT_1459, BT_1794, BT_1795, BT_3257, BT_3258, BT_3966, BT_3967, BT_4117, BT_4118, BT_4566, BT_4567, BT_4568, BT_4569, BT_4570, BT_4571, BT_4573, crcB, BT_4575, BT_4576, BT_4577, BT_4578 -> Mixed, incl. Histidine kinase, and LytTR DNA-binding domain
BT_0222, BT_0223, BT_1075, BT_1076, BT_1265, BT_1266, BT_1267, BT_1268, BT_1269, BT_1270, BT_1318, BT_1319, BT_1457, BT_1458, BT_1459, BT_1794, BT_1795, BT_3257, BT_3258, BT_3966, BT_3967, BT_4117, BT_4118 -> Histidine kinase, and LytTR DNA-binding domain
BT_0222, BT_0223, BT_1318, BT_1319, BT_1457, BT_1458, BT_1459, BT_1794, BT_1795, BT_3257, BT_3258, BT_3966, BT_3967 -> Histidine kinase, and LytTR DNA-binding domain
BT_0222, BT_0223, BT_1318, BT_1319, BT_3257, BT_3258 -> Histidine kinase, and LytTR DNA-binding domain
BT_1457, BT_1458, BT_1459, BT_3966, BT_3967 -> Histidine kinase, and Transcriptional regulatory protein LytR-like
